# Lipid metabolism > glycerolipid biosynthesis > phosphatidylethanolamine > CDP-ethanolamine pathway > ethanolamine kinase

Organism: Lactuca sativa
Source: MapMan bin assignment (PLAZA 5.0)

Genes assigned to this bin (2):
- Lsat_1_v5_gn_8_59061
- Lsat_1_v5_gn_7_45660

Identifier: 5.2.4.1.2
Parent bin: Lipid metabolism > glycerolipid biosynthesis > phosphatidylethanolamine > CDP-ethanolamine pathway
